MapMan bin: Chromatin organisation > post-translational histone modification > histone acetylation > HD1-type histone deacetylase family > class-I histone deacetylase activities > SNL-HDA19 histone deacetylase complex > associated component AFR
Species: Physcomitrium patens
Database: MapMan bin assignment (MapMan store resource 542)
Identifier: 12.3.2.3.1.2.4
Parent bin: Chromatin organisation > post-translational histone modification > histone acetylation > HD1-type histone deacetylase family > class-I histone deacetylase activities > SNL-HDA19 histone deacetylase complex

Genes assigned to this bin (8):
- pp3c15_4260v3.1
- pp3c20_1200v3.1
- pp3c20_6230v3.1
- pp3c23_21900v3.1
- pp3c24_15970v3.1
- pp3c8_17520v3.1
- pp3c8_24880v3.1
- pp3c9_6670v3.1
